One subsystem of EMBL GEMs Mesotoga prima MesG1 Ag 4 2, a genome-scale metabolic model of Mesotoga prima MesG1 Ag 4 2: 3 reactions and 1 gene.
The model file names no subsystems; reactions are grouped by the subsystem or pathway that their identifiers have in BiGG, VMH, KEGG or MetaCyc, so a group may be only a fragment of its pathway.

reaction | equation | compartment | EC | gene rule | PMID
Glyoxalate carboligase | 2 Glyoxylate + H+ -> 2-Hydroxy-3-oxopropanoate + CO2 | cytosol | 4.1.1.47 | - | -
Glycolate dehydrogenase (NAD) | Glyoxylate + H+ + NADH -> Glycolate + NAD+ | cytosol | 1.1.1.79 | WP_014730649.1 | -
Glycolate dehydrogenase (NADP) | Glyoxylate + H+ + NADPH -> Glycolate + NADP+ | cytosol | 1.1.1.79 | WP_014730649.1 | -

Subsystem: Glyoxylate Metabolism